Organism: Zoysia japonica ssp. nagirizaki
Source: MapMan bin assignment (PLAZA 5.0)

Genes assigned to this bin (1):
- Zjn_sc00041.1.g01320.1.sm.mkhc

MapMan bin: Lipid metabolism > phytosterol biosynthesis > plant sterol pathway > sterol delta14 reductase
Identifier: 5.5.1.3
Parent bin: Lipid metabolism > phytosterol biosynthesis > plant sterol pathway
